Organism: Slackia isoflavoniconvertens. Proteins placed by automatic annotation (unreviewed entries).

Member: triose-phosphate isomerase (EC 5.3.1.1). Genes: tpiA (DMP05_02730, A0A3N0IGL6)
  D-glyceraldehyde 3-phosphate = dihydroxyacetone phosphate [RHEA:18585]

Pathway: gluconeogenesis (carbohydrate biosynthesis) in Slackia isoflavoniconvertens.
